L-histidine biosynthesis in Pseudarthrobacter phenanthrenivorans Sphe3

Class: Amino-acid biosynthesis. Proteins placed by automatic annotation (unreviewed entries).

Sub-pathway: L-histidine from 5-phospho-alpha-D-ribose 1-diphosphate
Step 1 of 9: ATP phosphoribosyltransferase (EC 2.4.2.17). Genes: hisG (Asphe3_16600, F0MAF4)
  1-(5-phospho-beta-D-ribosyl)-ATP + diphosphate = 5-phospho-alpha-D-ribose 1-diphosphate + ATP [RHEA:18473]
Step 2 of 9: phosphoribosyl-ATP diphosphatase (EC 3.6.1.31). Genes: hisE (Asphe3_16590, F0MAF3)
  1-(5-phospho-beta-D-ribosyl)-ATP + H2O = 1-(5-phospho-beta-D-ribosyl)-5'-AMP + diphosphate + H(+) [RHEA:22828]
Step 3 of 9: phosphoribosyl-AMP cyclohydrolase (EC 3.5.4.19); phosphoribosyl-ATP diphosphatase (EC 3.6.1.31). Genes: hisI (Asphe3_16630, F0MAF6)
  1-(5-phospho-beta-D-ribosyl)-5'-AMP + H2O = 1-(5-phospho-beta-D-ribosyl)-5-[(5-phospho-beta-D-ribosylamino)methylideneamino]imidazole-4-carboxamide [RHEA:20049]
  1-(5-phospho-beta-D-ribosyl)-ATP + H2O = 1-(5-phospho-beta-D-ribosyl)-5'-AMP + diphosphate + H(+) [RHEA:22828]
Step 4 of 9: 1-(5-phosphoribosyl)-5-[(5-phosphoribosylamino)methylideneamino]imidazole-4-carboxamide isomerase (EC 5.3.1.16). Genes: hisA (Asphe3_14570, F0M835)
  1-(5-phospho-beta-D-ribosyl)-5-[(5-phospho-beta-D-ribosylamino)methylideneamino]imidazole-4-carboxamide = 5-[(5-phospho-1-deoxy-D-ribulos-1-ylimino)methylamino]-1-(5-phospho-beta-D-ribosyl)imidazole-4-carboxamide [RHEA:15469]
Step 5 of 9: imidazole glycerol-phosphate synthase (EC 4.3.2.10). Genes: hisF (Asphe3_16610, F0MAF5)
  5-[(5-phospho-1-deoxy-D-ribulos-1-ylimino)methylamino]-1-(5-phospho-beta-D-ribosyl)imidazole-4-carboxamide + L-glutamine = D-erythro-1-(imidazol-4-yl)glycerol 3-phosphate + 5-amino-1-(5-phospho-beta-D-ribosyl)imidazole-4-carboxamide + L-glutamate + H(+) [RHEA:24793]
Step 5 of 9: imidazole glycerol-phosphate synthase (EC 4.3.2.10); glutaminase (EC 3.5.1.2). Genes: hisH (Asphe3_14550, F0M833)
  5-[(5-phospho-1-deoxy-D-ribulos-1-ylimino)methylamino]-1-(5-phospho-beta-D-ribosyl)imidazole-4-carboxamide + L-glutamine = D-erythro-1-(imidazol-4-yl)glycerol 3-phosphate + 5-amino-1-(5-phospho-beta-D-ribosyl)imidazole-4-carboxamide + L-glutamate + H(+) [RHEA:24793]
  L-glutamine + H2O = L-glutamate + NH4(+) [RHEA:15889]
Step 6 of 9: imidazoleglycerol-phosphate dehydratase (EC 4.2.1.19). Genes: hisB (Asphe3_14540, F0M832)
  D-erythro-1-(imidazol-4-yl)glycerol 3-phosphate = 3-(imidazol-4-yl)-2-oxopropyl phosphate + H2O [RHEA:11040]
Step 7 of 9: histidinol-phosphate transaminase (EC 2.6.1.9). Genes: hisC (Asphe3_14530, F0M831)
  L-histidinol phosphate + 2-oxoglutarate = 3-(imidazol-4-yl)-2-oxopropyl phosphate + L-glutamate [RHEA:23744]
Step 8 of 9: histidinol-phosphatase (EC 3.1.3.15). Genes: Asphe3_25180 (F0M6R0)
  L-histidinol phosphate + H2O = L-histidinol + phosphate [RHEA:14465]
Step 9 of 9: histidinol dehydrogenase (EC 1.1.1.23). Genes: hisD (Asphe3_15660, F0M9L5)
  L-histidinol + 2 NAD(+) + H2O = L-histidine + 2 NADH + 3 H(+) [RHEA:20641]
